Organism: Sus scrofa. Proteins placed by automatic annotation (unreviewed entries).

Sub-pathway: acetoacetate from (S)-3-hydroxy-3-methylglutaryl-CoA
Step 1 of 1: hydroxymethylglutaryl-CoA lyase (EC 4.1.3.4). Genes: HMGCLL1 (F1RZW6), HMGCL (I3LIL5)
  (3S)-3-hydroxy-3-methylglutaryl-CoA = acetoacetate + acetyl-CoA [RHEA:24404]

Pathway: (S)-3-hydroxy-3-methylglutaryl-CoA degradation (metabolic intermediate metabolism) in Sus scrofa.
